Xylella fastidiosa subsp. multiplex LA-Y3C

Carbohydrate-active enzymes of this genome, by CAZy family (locus or protein name [GenBank protein]).
Taxonomy ID: 644357
Lineage: cellular organisms; Bacteria; Pseudomonadati; Pseudomonadota; Gammaproteobacteria; Lysobacterales; Lysobacteraceae; Xylella; Xylella fastidiosa
Glycoside Hydrolases (GH) in 27 proteins; GlycosylTransferases (GT) in 28 proteins; Carbohydrate Esterases (CE) in 2 proteins; Carbohydrate-Binding Modules (CBM) in 5 proteins

GH2
  LZ759_09565 [UIT40997.1]
GH3
  LZ759_07240 (NagZ) [UIT40586.1]
  LZ759_04515 [UIT42063.1]
  LZ759_08615 (BglX) [UIT40829.1]
  LZ759_09570 [UIT40998.1]
GH5
  LZ759_10735 [UIT41199.1]
GH5+CBM63
  LZ759_09715 [UIT41024.1]
GH6+CBM2
  LZ759_02810 [UIT41755.1]
GH18
  LZ759_09555 [UIT40995.1]
GH20
  LZ759_09560 [UIT40996.1]
GH23
  LZ759_09280 [UIT40947.1]
  LZ759_03350 [UIT41858.1]
GH24
  LZ759_01960 [UIT41607.1]
  LZ759_06150 [UIT40396.1]
  LZ759_07060 [UIT40557.1]
  LZ759_05710 [UIT40319.1]
  LZ759_04245 [UIT42017.1]
GH28
  LZ759_07735 [UIT40673.1]
GH29
  LZ759_00380 [UIT41335.1]
  LZ759_10760 [UIT41204.1]
GH35
  LZ759_09590 [UIT41002.1]
GH92
  LZ759_09585 [UIT41001.1]
GH103
  LZ759_06490 (MltB) [UIT40452.1]
GH125
  LZ759_09580 [UIT41000.1]
GH144
  LZ759_07635 [UIT40655.1]
GH186
  LZ759_10635 [UIT41179.1]
GHnc
  LZ759_06495 [UIT40453.1]
GT2
  LZ759_00705 [UIT41391.1]
  LZ759_06980 [UIT40544.1]
  LZ759_04685 [UIT42093.1]
  LZ759_05920 (MdoH) [UIT40353.1]
  LZ759_05865 [UIT40347.1]
  LZ759_05870 [UIT42302.1]
  LZ759_08145 [UIT40746.1]
GT4
  LZ759_03785 [UIT41935.1]
  LZ759_09425 [UIT40971.1]
  LZ759_00360 [UIT41332.1]
  LZ759_07275 [UIT40593.1]
GT4+GT4
  LZ759_08165 [UIT40750.1]
  LZ759_09385 [UIT40964.1]
GT9
  LZ759_06370 [UIT40432.1]
GT19
  LZ759_01625 (LpxB) [UIT41549.1]
GT26
  LZ759_07260 [UIT40590.1]
GT28
  LZ759_09765 (MurG) [UIT41034.1]
GT30
  LZ759_00375 (WaaA) [UIT42220.1]
GT51
  LZ759_05570 (MtgA) [UIT42299.1]
  LZ759_06815 (PbpC) [UIT40512.1]
  LZ759_08915 [UIT40880.1]
  LZ759_09400 (MrcB) [UIT42360.1]
GT70
  LZ759_07265 [UIT40591.1]
GT119
  LZ759_09770 (FtsW) [UIT41035.1]
  LZ759_03165 (RodA) [UIT41823.1]
GT121
  LZ759_04680 [UIT42092.1]
  LZ759_00365 [UIT41333.1]
GTnc
  LZ759_09395 [UIT40966.1]
CE9
  LZ759_03765 (NagA) [UIT41931.1]
CE11
  LZ759_09735 (LpxC) [UIT41028.1]
CBM2
  LZ759_09690 (fragment) [UIT42363.1]
CBM50
  LZ759_09520 [UIT40989.1]
  LZ759_09205 [UIT40932.1]